Organism: Arabidopsis thaliana
Source: MapMan bin assignment (Mercator4 X4, Ensembl Plants 39)

Genes assigned to this bin (1):
- AT5G52810 (NAD(P)-binding Rossmann-fold superfamily protein)

MapMan bin: External stimuli response > biotic stress > systemic acquired resistance (SAR) > pipecolic acid biosynthesis > SARD4 cyclodeaminase
Identifier: 26.6.4.3.2
Parent bin: External stimuli response > biotic stress > systemic acquired resistance (SAR) > pipecolic acid biosynthesis
